# Tp5g24570 targets

Organism: Thellungiella parvula
Source: PlantRegMap
Method: promoter scan with the factor's binding motif, no further support

Genes with the motif in their promoter (66):
Tp1g01620, Tp1g02420, Tp1g04340, Tp1g05760, Tp1g07540, Tp1g09700, Tp1g09710, Tp1g10480, Tp1g10490, Tp1g15270, Tp1g17180, Tp1g19670, Tp1g24580, Tp2g11270, Tp2g11300, Tp2g13170, Tp2g13180, Tp2g13900, Tp2g16210, Tp2g17610, Tp2g21220, Tp2g21970, Tp2g27610, Tp2g30380, Tp2g30420,
Tp3g00650, Tp3g04060, Tp3g07330, Tp3g10960, Tp3g13650, Tp3g16110, Tp3g19420, Tp3g29760, Tp4g05920, Tp4g20030, Tp4g20730, Tp4g22720, Tp4g23170, Tp4g23800, Tp4g24030, Tp5g06020, Tp5g07710, Tp5g15610, Tp5g24460, Tp5g28840, Tp5g34400, Tp5g34790, Tp6g00450, Tp6g00750, Tp6g06190,
Tp6g06980, Tp6g11150, Tp6g15580, Tp6g25470, Tp6g39080, Tp6g40620, Tp7g01260, Tp7g02280, Tp7g05600, Tp7g14630, Tp7g16360, Tp7g24960, Tp7g24970, Tp7g28680, Tp7g34090, Tp7g36230
